Organism: Natrinema longum. Proteins placed by automatic annotation (unreviewed entries).

Sub-pathway: (S)-tetrahydrodipicolinate from L-aspartate
Step 1 of 4: aspartate kinase (EC 2.7.2.4). Genes: J0X27_06050 (A0A8A2UCN7)
  L-aspartate + ATP = 4-phospho-L-aspartate + ADP [RHEA:23776]
Step 3 of 4: 4-hydroxy-tetrahydrodipicolinate synthase (EC 4.3.3.7). Genes: dapA (J0X27_10040, A0A8A2U485)
  L-aspartate 4-semialdehyde + pyruvate = (2S,4S)-4-hydroxy-2,3,4,5-tetrahydrodipicolinate + H2O + H(+) [RHEA:34171]
Step 4 of 4: 4-hydroxy-tetrahydrodipicolinate reductase (EC 1.17.1.8). Genes: dapB (J0X27_10045, A0A8A2U5U4)
  (S)-2,3,4,5-tetrahydrodipicolinate + NADP(+) + H2O = (2S,4S)-4-hydroxy-2,3,4,5-tetrahydrodipicolinate + NADPH + H(+) [RHEA:35331]
  (S)-2,3,4,5-tetrahydrodipicolinate + NAD(+) + H2O = (2S,4S)-4-hydroxy-2,3,4,5-tetrahydrodipicolinate + NADH + H(+) [RHEA:35323]

Sub-pathway: DL-2,6-diaminopimelate from LL-2,6-diaminopimelate
Step 1 of 1: diaminopimelate epimerase (EC 5.1.1.7). Genes: dapF (J0X27_10065, A0A8A2U513)
  (2S,6S)-2,6-diaminopimelate = meso-2,6-diaminopimelate [RHEA:15393]

Sub-pathway: L-lysine from DL-2,6-diaminopimelate
Step 1 of 1: diaminopimelate decarboxylase (EC 4.1.1.20). Genes: lysA (J0X27_10060, A0A8A2U6C7)
  meso-2,6-diaminopimelate + H(+) = L-lysine + CO2 [RHEA:15101]

Pathway: L-lysine biosynthesis via DAP pathway (amino-acid biosynthesis) in Natrinema longum.
